# Glycerolipid metabolism - Paenibacillus crassostreae
KEGG pathway pcx00561
Organism: Paenibacillus crassostreae (Prokaryotes > Bacteria > Bacilli > Paenibacillus)
Genes are placed on KEGG's reference pathway by orthology. The organism may not use every step.
Only part of this genome's gene assignments is listed here.
Class: Metabolism > Lipid metabolism

[Reactions]
- 1-Acyl-sn-glycerol 3-phosphate => Phosphatidate. Phosphatidate + CoA <=> 1-Acyl-sn-glycerol 3-phosphate + Acyl-CoA (R02241, EC 2.3.1.51). Catalysed by 1-acyl-sn-glycerol-3-phosphate acyltransferase: LPB68_03650.
- Acyl phosphate + sn-Glycerol 3-phosphate => 1-Acyl-sn-glycerol 3-phosphate. Acyl phosphate + sn-Glycerol 3-phosphate <=> 1-Acyl-sn-glycerol 3-phosphate + Orthophosphate (R12241, EC 2.3.1.275). Catalysed by acyl phosphate:glycerol-3-phosphate acyltransferase: LPB68_03635.
- 1,2-Diacyl-sn-glycerol => Phosphatidate. ATP + 1,2-Diacyl-sn-glycerol <=> ADP + Phosphatidate (R02240, EC 2.7.1.107). Catalysed by diacylglycerol kinase (ATP): LPB68_16325.
- 1,2-Diacyl-sn-glycerol => 3-D-Glucosyl-1,2-diacylglycerol. UDP-glucose + 1,2-Diacyl-sn-glycerol <=> UDP + 3-D-Glucosyl-1,2-diacylglycerol (R02689, EC 2.4.1.315). Catalysed by processive 1,2-diacylglycerol beta-glucosyltransferase: LPB68_07670, LPB68_08850.
- 3-D-Glucosyl-1,2-diacylglycerol => Diglucosyldiacylglycerol. 3-D-Glucosyl-1,2-diacylglycerol + UDP-glucose <=> Diglucosyldiacylglycerol + UDP (R04377, EC 2.4.1.315). Catalysed by processive 1,2-diacylglycerol beta-glucosyltransferase: LPB68_07670, LPB68_08850.
- Diglucosyldiacylglycerol => Glycerophosphoglycoglycerolipid. Phosphatidylglycerol + Diglucosyldiacylglycerol <=> 1,2-Diacyl-sn-glycerol + Glycerophosphoglycoglycerolipid (R05081, EC 2.7.8.20). Catalysed by lipoteichoic acid synthase: LPB68_18355.
- Digalactosyl-diacylglycerol => 1,2-Diacyl-3-beta-D-galactosyl-sn-glycerol. Digalactosyl-diacylglycerol + H2O <=> 1,2-Diacyl-3-beta-D-galactosyl-sn-glycerol + D-Galactose (R04470, EC 3.2.1.22). Catalysed by alpha-galactosidase: LPB68_08250, LPB68_17555, LPB68_18805, LPB68_21145.
- alpha-Kojibiosyldiacylglycerol => Glycerophosphoglycoglycerolipid. Phosphatidylglycerol + alpha-Kojibiosyldiacylglycerol <=> 1,2-Diacyl-sn-glycerol + Glycerophosphoglycoglycerolipid (R10849, EC 2.7.8.20). Catalysed by lipoteichoic acid synthase: LPB68_18355.
- Glycerol <=> Glycerone. Glycerol + NAD+ <=> Glycerone + NADH + H+ (R01034, EC 1.1.1.6). Catalysed by glycerol dehydrogenase: gldA (LPB68_12810).
- D-Glyceraldehyde <=> D-Glycerate. D-Glyceraldehyde + NAD+ + H2O <=> D-Glycerate + NADH + H+ (R01752, EC 1.2.1.3). Catalysed by aldehyde dehydrogenase (NAD+): LPB68_01350.
- D-Glycerate => 2-Phospho-D-glycerate. D-Glycerate + ATP <=> 2-Phospho-D-glycerate + ADP (R08572, EC 2.7.1.165). Catalysed by glycerate 2-kinase: LPB68_12680.
- Glycerol <=> D-Glyceraldehyde. Glycerol + NADP+ <=> D-Glyceraldehyde + NADPH + H+ (R01041, EC 1.1.1.2). Catalysed by alcohol dehydrogenase (NADP+): LPB68_00915.
- Acyl-[acyl-carrier protein] => Acyl phosphate. Acyl-[acyl-carrier protein] + Orthophosphate <=> Acyl phosphate + Acyl-carrier protein (R12240, EC 2.3.1.274). Catalysed by phosphate acyltransferase: LPB68_19635.
